Organism: Devosia geojensis. Proteins placed by automatic annotation (unreviewed entries).

Sub-pathway: 7,8-dihydroneopterin triphosphate from GTP
Step 1 of 1: GTP cyclohydrolase I (EC 3.5.4.16). Genes: folE (VE25_09640, A0A0F5FT51)
  GTP + H2O = 7,8-dihydroneopterin 3'-triphosphate + formate + H(+) [RHEA:17473]

Pathway: 7,8-dihydroneopterin triphosphate biosynthesis (cofactor biosynthesis) in Devosia geojensis.
